Organism: Trichoderma gamsii. Proteins placed by automatic annotation (unreviewed entries).

Sub-pathway: dimethylallyl diphosphate from isopentenyl diphosphate
Step 1 of 1: isopentenyl-diphosphate Delta-isomerase (EC 5.3.3.2). Genes: TGAM01_v201709 (A0A0W7VJW0)
  isopentenyl diphosphate = dimethylallyl diphosphate [RHEA:23284]

Pathway: dimethylallyl diphosphate biosynthesis (isoprenoid biosynthesis) in Trichoderma gamsii.
